Carbon fixation in photosynthetic organisms - Chryseobacterium arthrosphaerae
KEGG pathway carh00710
Organism: Chryseobacterium arthrosphaerae (Prokaryotes > Bacteria > Bacteroidota > Chryseobacterium)
The steps and any description are KEGG's general ones. This genome's genes are matched to them by orthology.
Class: Metabolism > Energy metabolism

## CAM (Crassulacean acid metabolism), dark (module M00168, complete in this genome)
1) Phosphoenolpyruvate + CO2 => Oxaloacetate. Orthophosphate + Oxaloacetate <=> H2O + Phosphoenolpyruvate + CO2 (R00345, EC 4.1.1.31). Catalysed by phosphoenolpyruvate carboxylase: EGY05_05715.
2) Oxaloacetate => (S)-Malate. (S)-Malate + NAD+ <=> Oxaloacetate + NADH + H+ (R00342, EC 1.1.1.37). Catalysed by malate dehydrogenase: EGY05_15905.

## Reductive pentose phosphate cycle (Calvin cycle) (module M00165, partly present)
1) CO2 + D-Ribulose 1,5-bisphosphate => 3-Phospho-D-glycerate. Reaction R00024. No gene is listed for this step.
2) 3-Phospho-D-glycerate => 3-Phospho-D-glyceroyl phosphate. ATP + 3-Phospho-D-glycerate <=> ADP + 3-Phospho-D-glyceroyl phosphate (R01512, EC 2.7.2.3). Catalysed by phosphoglycerate kinase: EGY05_21830.
3) 3-Phospho-D-glyceroyl phosphate => D-Glyceraldehyde 3-phosphate. D-Glyceraldehyde 3-phosphate + Orthophosphate + NAD+ <=> 3-Phospho-D-glyceroyl phosphate + NADH + H+ (R01061, EC 1.2.1.12). Catalysed by glyceraldehyde 3-phosphate dehydrogenase (phosphorylating): gap (EGY05_17860).
4) D-Glyceraldehyde 3-phosphate <=> Glycerone phosphate (R01015, EC 5.3.1.1). Catalysed by triosephosphate isomerase (TIM): EGY05_04315.
5) D-Glyceraldehyde 3-phosphate + Glycerone phosphate => D-Fructose 1,6-bisphosphate. D-Fructose 1,6-bisphosphate <=> Glycerone phosphate + D-Glyceraldehyde 3-phosphate (R01068, EC 4.1.2.13). Catalysed by fructose-bisphosphate aldolase, class II: fbaA (EGY05_22170).
6) D-Fructose 1,6-bisphosphate => D-Fructose 6-phosphate. D-Fructose 1,6-bisphosphate + H2O <=> D-Fructose 6-phosphate + Orthophosphate (R00762, EC 3.1.3.11). Catalysed by fructose-1,6-bisphosphatase I: EGY05_15320.
7) D-Fructose 6-phosphate + D-Glyceraldehyde 3-phosphate <=> D-Erythrose 4-phosphate + D-Xylulose 5-phosphate (R01067, EC 2.2.1.1). Catalysed by transketolase: EGY05_02340, EGY05_02345.
8) D-Erythrose 4-phosphate + Glycerone phosphate => Sedoheptulose 1,7-bisphosphate. Sedoheptulose 1,7-bisphosphate <=> Glycerone phosphate + D-Erythrose 4-phosphate (R01829, EC 4.1.2.13). Catalysed by fructose-bisphosphate aldolase, class II: fbaA.
9) From the product of step 7: D-Erythrose 4-phosphate + D-Fructose 6-phosphate => Sedoheptulose 7-phosphate + D-Glyceraldehyde 3-phosphate. Sedoheptulose 7-phosphate + D-Glyceraldehyde 3-phosphate <=> D-Erythrose 4-phosphate + D-Fructose 6-phosphate (R08575, EC 2.2.1.2). Catalysed by transaldolase: fsa (EGY05_10795), fsa (EGY05_13125).
10) From the product of step 8: Sedoheptulose 1,7-bisphosphate => Sedoheptulose 7-phosphate. Reaction R01845. No gene is listed for this step.
11) Sedoheptulose 7-phosphate + D-Glyceraldehyde 3-phosphate <=> D-Ribose 5-phosphate + D-Xylulose 5-phosphate (R01641, EC 2.2.1.1). Catalysed by transketolase: EGY05_02340, EGY05_02345.
12) D-Ribose 5-phosphate <=> D-Ribulose 5-phosphate (R01056, EC 5.3.1.6). Catalysed by ribose 5-phosphate isomerase B: rpiB (EGY05_21825).
13) From the product of step 11: D-Xylulose 5-phosphate => D-Ribulose 5-phosphate. D-Ribulose 5-phosphate <=> D-Xylulose 5-phosphate (R01529, EC 5.1.3.1). Catalysed by ribulose-phosphate 3-epimerase: EGY05_07050.
14) D-Ribulose 5-phosphate => D-Ribulose 1,5-bisphosphate. Reaction R01523. No gene is listed for this step.

## Further reactions
Oxaloacetate => Phosphoenolpyruvate. ATP + Oxaloacetate <=> ADP + Phosphoenolpyruvate + CO2 (R00341, EC 4.1.1.49). Catalysed by phosphoenolpyruvate carboxykinase (ATP): pckA (EGY05_23750).
(S)-Malate <=> Pyruvate + CO2. (S)-Malate + NADP+ <=> Pyruvate + CO2 + NADPH + H+ (R00216, EC 1.1.1.40). Catalysed by malate dehydrogenase (oxaloacetate-decarboxylating)(NADP+): EGY05_00800.

## Modules complete in this genome
CAM (Crassulacean acid metabolism), dark (M00168)
